Organism: Priestia filamentosa. Proteins placed by automatic annotation (unreviewed entries).

Sub-pathway: L-alanine and anthranilate from L-kynurenine
Step 1 of 1: kynureninase (EC 3.7.1.3). Genes: kynU (BEH_04555, A0A1X7EXH6)
  L-kynurenine + H2O = anthranilate + L-alanine + H(+) [RHEA:16813]
  3-hydroxy-L-kynurenine + H2O = 3-hydroxyanthranilate + L-alanine + H(+) [RHEA:25143]

Pathway: L-kynurenine degradation (amino-acid degradation) in Priestia filamentosa.
